Phosphatidylethanolamine biosynthesis in Mycobacterium shimoidei

Class: Phospholipid metabolism. Proteins placed by automatic annotation (unreviewed entries).

Sub-pathway: phosphatidylethanolamine from CDP-diacylglycerol
Step 2 of 2: phosphatidylserine decarboxylase (EC 4.1.1.65). Genes: psd (MSP7336_00577, A0A375YU47)
  a 1,2-diacyl-sn-glycero-3-phospho-L-serine + H(+) = a 1,2-diacyl-sn-glycero-3-phosphoethanolamine + CO2 [RHEA:20828]
